XMP biosynthesis via de novo pathway in Haloferax mediterranei ATCC 33500

Class: Purine metabolism. Proteins placed by automatic annotation (unreviewed entries).

Sub-pathway: XMP from IMP
Step 1 of 1: IMP dehydrogenase (EC 1.1.1.205). Genes: guaB (C439_04085, I3R435)
  IMP + NAD(+) + H2O = XMP + NADH + H(+) [RHEA:11708]
